Peptidyl-diphthamide biosynthesis in Plasmodium knowlesi strain H

Class: Protein modification. Proteins placed by automatic annotation (unreviewed entries).

Member: 2-(3-amino-3-carboxypropyl)histidine synthase (EC 2.5.1.108). Genes: PKNH_1344500 (A0A384KLV0)
  L-histidyl-[translation elongation factor 2] + S-adenosyl-L-methionine = 2-[(3S)-amino-3-carboxypropyl]-L-histidyl-[translation elongation factor 2] + S-methyl-5'-thioadenosine + H(+) [RHEA:36783]
Member: diphthine methyl ester synthase (EC 2.1.1.314). Genes: PKNH_0808700 (A0A384KIN5)
  2-[(3S)-amino-3-carboxypropyl]-L-histidyl-[translation elongation factor 2] + 4 S-adenosyl-L-methionine = diphthine methyl ester-[translation elongation factor 2] + 4 S-adenosyl-L-homocysteine + 3 H(+) [RHEA:42652]
Other members. Genes: PKNH_1329200 (A0A384LJL2)
